Thiamine diphosphate biosynthesis in Hydrogenovibrio crunogenus

Class: Cofactor biosynthesis. Proteins placed by automatic annotation (unreviewed entries).

Sub-pathway: thiamine phosphate from 4-amino-2-methyl-5-diphosphomethylpyrimidine and 4-methyl-5-(2-phosphoethyl)-thiazole
Step 1 of 1: thiamine phosphate synthase (EC 2.5.1.3). Genes: thiE (GHNINEIG_00134, A0A4P7NWN3)
  2-[(2R,5Z)-2-carboxy-4-methylthiazol-5(2H)-ylidene]ethyl phosphate + 4-amino-2-methyl-5-(diphosphooxymethyl)pyrimidine + 2 H(+) = thiamine phosphate + CO2 + diphosphate [RHEA:47844]
  4-methyl-5-(2-phosphooxyethyl)-thiazole + 4-amino-2-methyl-5-(diphosphooxymethyl)pyrimidine + H(+) = thiamine phosphate + diphosphate [RHEA:22328]
  2-(2-carboxy-4-methylthiazol-5-yl)ethyl phosphate + 4-amino-2-methyl-5-(diphosphooxymethyl)pyrimidine + 2 H(+) = thiamine phosphate + CO2 + diphosphate [RHEA:47848]

Sub-pathway: thiamine diphosphate from thiamine phosphate
Step 1 of 1: thiamine-phosphate kinase (EC 2.7.4.16). Genes: thiL (GHNINEIG_01469, A0A4P7P0U0)
  thiamine phosphate + ATP = thiamine diphosphate + ADP [RHEA:15913]

Not placed at a step:
Member: tRNA uracil 4-sulfurtransferase (EC 2.8.1.4). Genes: thiI (GHNINEIG_01578, A0A4P7P0B5)
  [ThiI sulfur-carrier protein]-S-sulfanyl-L-cysteine + a uridine in tRNA + 2 reduced [2Fe-2S]-[ferredoxin] + ATP + H(+) = [ThiI sulfur-carrier protein]-L-cysteine + a 4-thiouridine in tRNA + 2 oxidized [2Fe-2S]-[ferredoxin] + AMP + diphosphate [RHEA:24176]
  [ThiS sulfur-carrier protein]-C-terminal Gly-Gly-AMP + S-sulfanyl-L-cysteinyl-[cysteine desulfurase] + AH2 = [ThiS sulfur-carrier protein]-C-terminal-Gly-aminoethanethioate + L-cysteinyl-[cysteine desulfurase] + A + AMP + 2 H(+) [RHEA:43340]
Member: phosphomethylpyrimidine synthase (EC 4.1.99.17). Genes: thiC (GHNINEIG_00138, A0A4V1C8J4)
  5-amino-1-(5-phospho-beta-D-ribosyl)imidazole + S-adenosyl-L-methionine = 4-amino-2-methyl-5-(phosphooxymethyl)pyrimidine + CO + 5'-deoxyadenosine + formate + L-methionine + 3 H(+) [RHEA:24840]
Member: thiazole synthase (EC 2.8.1.10). Genes: thiG (GHNINEIG_00135, A0A4P7NWP2)
  [ThiS sulfur-carrier protein]-C-terminal-Gly-aminoethanethioate + 2-iminoacetate + 1-deoxy-D-xylulose 5-phosphate = [ThiS sulfur-carrier protein]-C-terminal Gly-Gly + 2-[(2R,5Z)-2-carboxy-4-methylthiazol-5(2H)-ylidene]ethyl phosphate + 2 H2O + H(+) [RHEA:26297]
Other members. Genes: thiD (GHNINEIG_00133, A0A4P7NX91)
